A KEGG organism pathway
Organism: Levilactobacillus namurensis (Prokaryotes > Bacteria > Bacilli > Levilactobacillus)
Derived from the reference map by orthology, which does not show that the pathway is active here.

Reactions
* 1-Acyl-sn-glycerol 3-phosphate => Phosphatidate. Phosphatidate + CoA <=> 1-Acyl-sn-glycerol 3-phosphate + Acyl-CoA (R02241, EC 2.3.1.51). Catalysed by 1-acyl-sn-glycerol-3-phosphate acyltransferase: RIN67_07480.
* Glycerol => sn-Glycerol 3-phosphate. ATP + Glycerol <=> ADP + sn-Glycerol 3-phosphate (R00847, EC 2.7.1.30). Catalysed by glycerol kinase: glpK (RIN67_02155), glpK (RIN67_06145).
* Acyl phosphate + sn-Glycerol 3-phosphate => 1-Acyl-sn-glycerol 3-phosphate. Acyl phosphate + sn-Glycerol 3-phosphate <=> 1-Acyl-sn-glycerol 3-phosphate + Orthophosphate (R12241, EC 2.3.1.275). Catalysed by acyl phosphate:glycerol-3-phosphate acyltransferase: plsY (RIN67_06800).
* 1,2-Diacyl-sn-glycerol => Phosphatidate. ATP + 1,2-Diacyl-sn-glycerol <=> ADP + Phosphatidate (R02240, EC 2.7.1.107). Catalysed by diacylglycerol kinase (ATP): RIN67_09025.
* Diglucosyldiacylglycerol => Glycerophosphoglycoglycerolipid. Phosphatidylglycerol + Diglucosyldiacylglycerol <=> 1,2-Diacyl-sn-glycerol + Glycerophosphoglycoglycerolipid (R05081, EC 2.7.8.20). Catalysed by lipoteichoic acid synthase: RIN67_03730, RIN67_08725.
* Digalactosyl-diacylglycerol => 1,2-Diacyl-3-beta-D-galactosyl-sn-glycerol. Digalactosyl-diacylglycerol + H2O <=> 1,2-Diacyl-3-beta-D-galactosyl-sn-glycerol + D-Galactose (R04470, EC 3.2.1.22). Catalysed by alpha-galactosidase: RIN67_01030, RIN67_09280.
* 1,2-Diacyl-sn-glycerol => 1,2-Diacyl-3-alpha-D-glucosyl-sn-glycerol. UDP-glucose + 1,2-Diacyl-sn-glycerol <=> UDP + 1,2-Diacyl-3-alpha-D-glucosyl-sn-glycerol (R10850, EC 2.4.1.337). Catalysed by 1,2-diacylglycerol 3-alpha-glucosyltransferase: RIN67_08745.
* alpha-Kojibiosyldiacylglycerol => Glycerophosphoglycoglycerolipid. Phosphatidylglycerol + alpha-Kojibiosyldiacylglycerol <=> 1,2-Diacyl-sn-glycerol + Glycerophosphoglycoglycerolipid (R10849, EC 2.7.8.20). Catalysed by lipoteichoic acid synthase: RIN67_03730, RIN67_08725.
* D-Glycerate => 2-Phospho-D-glycerate. D-Glycerate + ATP <=> 2-Phospho-D-glycerate + ADP (R08572, EC 2.7.1.165). Catalysed by glycerate 2-kinase: RIN67_12120.
* 3-Hydroxypropanal => Propane-1,3-diol. Propane-1,3-diol + NAD+ <=> 3-Hydroxypropanal + NADH + H+ (R03119, EC 1.1.1.202). Catalysed by 1,3-propanediol dehydrogenase: RIN67_12525.
* Acyl-[acyl-carrier protein] => Acyl phosphate. Acyl-[acyl-carrier protein] + Orthophosphate <=> Acyl phosphate + Acyl-carrier protein (R12240, EC 2.3.1.274). Catalysed by phosphate acyltransferase: plsX (RIN67_05890).

Name of this pathway: Glycerolipid metabolism - Levilactobacillus namurensis
KEGG pathway lna00561
Class: Metabolism > Lipid metabolism
